# Propanoate metabolism - Teredinibacter turnerae
KEGG pathway ttu00640
Organism: Teredinibacter turnerae (Prokaryotes > Bacteria > other Gammaproteobacteria > Teredinibacter)
Projected from a reference pathway through KEGG orthologs, so not all of it need apply to this organism.
Class: Metabolism > Carbohydrate metabolism

Reactions:
Propenoyl-CoA <=> 3-Hydroxypropionyl-CoA. 3-Hydroxypropionyl-CoA <=> Propenoyl-CoA + H2O (R03045, EC 4.2.1.17). Catalysed by 3-hydroxyacyl-CoA dehydrogenase / enoyl-CoA hydratase / 3-hydroxybutyryl-CoA epimerase / enoyl-CoA isomerase: fadB (TERTU_1620).
(Z)-But-2-ene-1,2,3-tricarboxylate <=> (2S,3R)-3-Hydroxybutane-1,2,3-tricarboxylate. (2S,3R)-3-Hydroxybutane-1,2,3-tricarboxylate <=> (Z)-But-2-ene-1,2,3-tricarboxylate + H2O (R04425, EC 4.2.1.99). Catalysed by aconitate hydratase 2 / 2-methylisocitrate dehydratase: acnB (TERTU_1899); aconitate hydratase A / 2-methylisocitrate dehydratase: acnA (TERTU_3094).
(2S,3R)-3-Hydroxybutane-1,2,3-tricarboxylate <=> Succinate. (2S,3R)-3-Hydroxybutane-1,2,3-tricarboxylate <=> Pyruvate + Succinate (R00409, EC 4.1.3.30). Catalysed by isocitrate/methylisocitrate lyase: TERTU_0340.
Propanoyl-CoA <=> Propionyladenylate. Propionyladenylate + CoA <=> AMP + Propanoyl-CoA (R00926, EC 6.2.1.1). Catalysed by acetyl-CoA synthetase: acsA (TERTU_0557).
Propionyladenylate <=> Propanoate. ATP + Propanoate <=> Diphosphate + Propionyladenylate (R01354, EC 6.2.1.1). Catalysed by acetyl-CoA synthetase: acsA.
Propanoyl phosphate <=> Propanoyl-CoA. Propanoyl-CoA + Orthophosphate <=> Propanoyl phosphate + CoA (R00921, EC 2.3.1.8). Catalysed by phosphate acetyltransferase: TERTU_2846.
2-Oxobutanoate <=> Propanoyl-CoA. 2-Oxobutanoate + CoA <=> Propanoyl-CoA + Formate (R06987, EC 2.3.1.54). Catalysed by formate C-acetyltransferase: pflB (TERTU_0382).
Enzyme N6-(dihydrolipoyl)lysine => Enzyme N6-(lipoyl)lysine. Enzyme N6-(dihydrolipoyl)lysine + NAD+ <=> Enzyme N6-(lipoyl)lysine + NADH + H+ (R07618, EC 1.8.1.4). Catalysed by dihydrolipoyl dehydrogenase: lpdA (TERTU_2520).
Propanoate <=> Propanoyl phosphate. ATP + Propanoate <=> ADP + Propanoyl phosphate (R01353, EC 2.7.2.1). Catalysed by acetate kinase: ackA (TERTU_2847).
Acetyl-CoA => Malonyl-CoA. ATP + Acetyl-CoA + HCO3- <=> ADP + Orthophosphate + Malonyl-CoA (R00742, EC 6.4.1.2). Catalysed by acetyl-CoA carboxylase, biotin carboxylase subunit: accC (TERTU_3080); acetyl-CoA carboxylase carboxyl transferase subunit alpha: accA (TERTU_1077); acetyl-CoA carboxylase carboxyl transferase subunit beta: accD (TERTU_2493); acetyl-CoA carboxylase biotin carboxyl carrier protein: accB (TERTU_3079).
Succinate <=> Succinyl-CoA. ATP + Succinate + CoA <=> ADP + Orthophosphate + Succinyl-CoA (R00405, EC 6.2.1.5). Catalysed by succinyl-CoA synthetase alpha subunit: TERTU_2518; succinyl-CoA synthetase beta subunit: TERTU_2519.
2-Hydroxybutanoic acid <=> 2-Oxobutanoate. 2-Hydroxybutanoic acid + NAD+ <=> 2-Oxobutanoate + NADH + H+ (R01000, EC 1.1.1.27). Catalysed by L-lactate dehydrogenase: TERTU_0352.
Glycerone phosphate => Methylglyoxal. Glycerone phosphate <=> Methylglyoxal + Orthophosphate (R01016, EC 4.2.3.3). Catalysed by methylglyoxal synthase: mgsA (TERTU_2791).

Compounds on the reference map, across all species:
Acetyl-CoA; Oxaloacetate; Succinate; Thiamin diphosphate; Malonyl-CoA; Succinyl-CoA; beta-Alanine; Propanoyl-CoA; 2-Oxobutanoate; Glycerone phosphate; Propanoate; (S)-Lactate; 3-Oxopropanoate; (S)-Lactaldehyde; Propanal; Acrylic acid; Methylglyoxal; Propane-1,2-diol; (S)-Methylmalonyl-CoA; Propynoate; Lactoyl-CoA; Propenoyl-CoA; 3-Hydroxypropanoate; (R)-Methylmalonyl-CoA; Methylmalonate; 2-Methylcitrate; beta-Alanyl-CoA; Propanoyl phosphate; (Z)-But-2-ene-1,2,3-tricarboxylate; (2S,3R)-3-Hydroxybutane-1,2,3-tricarboxylate; Hydroxyacetone; 3-Hydroxypropionyl-CoA; Propane-1-ol; Propionyladenylate; 2-Hydroxybutanoic acid; 3-Oxopropionyl-CoA; (S)-Methylmalonate semialdehyde; Enzyme N6-(lipoyl)lysine; Enzyme N6-(dihydrolipoyl)lysine; 2-(alpha-Hydroxypropyl)thiamine diphosphate; Enzyme N6-(S-propyldihydrolipoyl)lysine; 2-Methyl-trans-aconitate

Related pathways:
Glycolysis / Gluconeogenesis; Citrate cycle (TCA cycle); Glycine, serine and threonine metabolism; Cysteine and methionine metabolism; Valine, leucine and isoleucine degradation; beta-Alanine metabolism; Pyruvate metabolism; C5-Branched dibasic acid metabolism; Pantothenate and CoA biosynthesis
